LPS lipid A biosynthesis in Desulfobaculum bizertense DSM 18034

Class: Bacterial outer membrane biogenesis. Proteins placed by automatic annotation (unreviewed entries).

Member: glucosamine-1-phosphate N-acetyltransferase (EC 2.3.1.157); UDP-N-acetylglucosamine diphosphorylase (EC 2.7.7.23). Genes: glmU (SAMN02745702_02609, A0A1T4WRV3)
  alpha-D-glucosamine 1-phosphate + acetyl-CoA = N-acetyl-alpha-D-glucosamine 1-phosphate + CoA + H(+) [RHEA:13725]
  N-acetyl-alpha-D-glucosamine 1-phosphate + UTP + H(+) = UDP-N-acetyl-alpha-D-glucosamine + diphosphate [RHEA:13509]
Member: UDP-3-O-(3-hydroxymyristoyl)glucosamine N-acyltransferase (EC 2.3.1.191). Genes: lpxD (SAMN02745702_02117, A0A1T4WGC2)
  a UDP-3-O-[(3R)-3-hydroxyacyl]-alpha-D-glucosamine + a (3R)-hydroxyacyl-[ACP] = a UDP-2-N,3-O-bis[(3R)-3-hydroxyacyl]-alpha-D-glucosamine + holo-[ACP] + H(+) [RHEA:53836]
Member: lipid-A-disaccharide synthase (EC 2.4.1.182). Genes: lpxB (SAMN02745702_00196, A0A1T4VFH1)
  a lipid X + a UDP-2-N,3-O-bis[(3R)-3-hydroxyacyl]-alpha-D-glucosamine = a lipid A disaccharide + UDP + H(+) [RHEA:67828]
